Organism: Candidatus Nanogingivalaceae bacterium, genome GCA_015257785.3 (Other_Bacteria); 3 of 18 orthologous groups of one pathway present.

- VirB4, Type IV secretion system ATPase VirB4 (COG3451): HXK95_000035 (QWB91604.1, 620 aa)
- VirB6, Type IV secretion/DNA transfer system core protein VirB6, VirB6//TrbL family (COG3704): HXK95_000980 (QWB91771.1, 938 aa)
- VirD4, Type IV secretion/DNA transfer system ATPase VirD4/TraG/TraD (COG3505): HXK95_000565 (QWB91696.1, 971 aa), HXK95_001325 (QWB91839.1, 932 aa), HXK95_002485 (QWB91426.1, 739 aa)
Not found in this genome: VirB1 (COG6031), VirB2 (COG3838), VirB3 (COG3702), VirB5 (COG6032), VirB7 (COG6033), VirB8 (COG3736), VirB9 (COG3504), VirB10 (COG2948), VirB11 (COG0630), VirD2 (COG3843), VirJ (COG3946), TraF (COG4959), TrbD (COG5268), TrbF (COG3701), TrbL (COG3846)

Pathway or system: Type IV secretion system.
